Methionine and cysteine metabolism in Aeromonas caviae FDAARGOS 72
Subsystem of AGORA2 Aeromonas caviae FDAARGOS 72, a genome-scale metabolic model of Aeromonas caviae FDAARGOS 72, version 2.01. It holds 23 reactions and 18 genes.

- O-Acetyl-L-homoserine + Hydrogen sulfide -> Acetate + H+ + L-homocysteine in the cytosol. O-acetylhomoserine (thiol)-lyase (EC 2.5.1.49), encoded by Aeromonas_caviae_FDAARGOS_72__.RAST.CDS.2263.
- O-Acetyl-L-homoserine + Reduced thioredoxin + thiosulfate(2-) <-> Acetate + H+ + L-homocysteine + Sulfite + Oxidized thioredoxin in the cytosol. O-Acetyl-L-homoserine acetate-lyase (EC 2.5.1.49), encoded by Aeromonas_caviae_FDAARGOS_72__.RAST.CDS.2263.
- O-Acetyl-L-serine + Reduced thioredoxin + thiosulfate(2-) <-> Acetate + L-cysteine + H+ + Sulfite + Oxidized thioredoxin in the cytosol. cysteine synthase (Thiosulfate) (EC 2.5.1.47), encoded by Aeromonas_caviae_FDAARGOS_72__.RAST.CDS.3969 or Aeromonas_caviae_FDAARGOS_72__.RAST.CDS.1428.
- O-Acetyl-L-homoserine + L-cysteine -> Acetate + L-cystathionine + H+ in the cytosol. O-Acetyl-L-homoserine succinate-lyase (adding cysteine) (EC 2.5.1.48), encoded by Aeromonas_caviae_FDAARGOS_72__.RAST.CDS.3270.
- L-cystathionine + H2O -> L-homocysteine + Ammonium + Pyruvate in the cytosol. cystathionine b-lyase (EC 4.4.1.8), encoded by Aeromonas_caviae_FDAARGOS_72__.RAST.CDS.3844.
- S-Adenosyl-L-homocysteine + H2O <-> Adenosine + L-homocysteine in the cytosol. Adenosylhomocysteinase (EC 3.3.1.1), encoded by Aeromonas_caviae_FDAARGOS_72__.RAST.CDS.4071.
- S-Adenosyl-L-methionine + L-homocysteine -> S-Adenosyl-L-homocysteine + H+ + L-methionine in the cytosol. homocysteine S-methyltransferase (EC 2.1.1.10), encoded by Aeromonas_caviae_FDAARGOS_72__.RAST.CDS.1167.
- 5 Methyltetrahydropteroyltri L glutamate + S-Adenosyl-L-homocysteine + H+ <-> S-Adenosyl-L-methionine + Tetrahydropteroyltri L glutamate in the cytosol. Methyltransferase (EC 2.1.1.-), encoded by Aeromonas_caviae_FDAARGOS_72__.RAST.CDS.797.
- S-Adenosyl-L-homocysteine + H2O <-> Adenine + S-Ribosyl-L-homocysteine in the cytosol. S-adenosylhomocysteine nucleosidase reversible (EC 3.2.2.9), encoded by Aeromonas_caviae_FDAARGOS_72__.RAST.CDS.40 and Aeromonas_caviae_FDAARGOS_72__.RAST.CDS.40.
- S-Ribosyl-L-homocysteine -> 4,5-dihydroxy-2,3-pentanedione + L-homocysteine in the cytosol. S-ribosylhomocysteine cleavage enzyme (EC 4.4.1.21), encoded by Aeromonas_caviae_FDAARGOS_72__.RAST.CDS.2050.
- L-homocysteine + S-Methyl-L-methionine -> H+ + 2 L-methionine in the cytosol. Homocysteine Methyltransferase (EC 2.1.1.10), encoded by Aeromonas_caviae_FDAARGOS_72__.RAST.CDS.1167.
- ATP + H2O + L-methionine -> S-Adenosyl-L-methionine + phosphate + Diphosphate in the cytosol. Methionine Adenosyltransferase (EC 2.5.1.6), encoded by Aeromonas_caviae_FDAARGOS_72__.RAST.CDS.3827.
- L-Methionine Sulfoxide + Reduced thioredoxin <-> H2O + L-methionine + Oxidized thioredoxin in the cytosol. L-methionine-S-oxide reductase, reversible (EC 1.8.4.13, 1.8.4.14), encoded by Aeromonas_caviae_FDAARGOS_72__.RAST.CDS.113.
- 5-Methyltetrahydrofolate + L-homocysteine <-> H+ + L-methionine + 5,6,7,8-Tetrahydrofolate in the cytosol. 5-MethyltetrahydrofolateL-homocysteine S-methyltransferase (EC 2.1.1.13), encoded by Aeromonas_caviae_FDAARGOS_72__.RAST.CDS.2331.
- 5 Methyltetrahydropteroyltri L glutamate + L-homocysteine -> L-methionine + Tetrahydropteroyltri L glutamate in the cytosol. 5 methyltetrahydropteroyltriglutamate homocysteine S methyltransferase (EC 2.1.1.14), encoded by Aeromonas_caviae_FDAARGOS_72__.RAST.CDS.797.
- L-cysteine + O-Succinyl-L-homoserine <-> L-cystathionine + H+ + Succinate in the cytosol. O-succinylhomoserine lyase reversible (EC 4.2.99.9), encoded by Aeromonas_caviae_FDAARGOS_72__.RAST.CDS.3270.
- L-homoserine + Succinyl-CoA -> CoA + O-Succinyl-L-homoserine in the cytosol. homoserine O-succinyltransferase (EC 2.3.1.46), encoded by Aeromonas_caviae_FDAARGOS_72__.RAST.CDS.2279.
- Hydrogen sulfide + O-Succinyl-L-homoserine -> H+ + L-homocysteine + Succinate in the cytosol. O-succinylhomoserine lyase (H2S), irreversible (EC 4.2.99.9), encoded by Aeromonas_caviae_FDAARGOS_72__.RAST.CDS.2263.
- H2O + O-Succinyl-L-homoserine -> 2-Oxobutanoate + H+ + Ammonium + Succinate in the cytosol. O-succinylhomoserine lyase (elimination), encoded by Aeromonas_caviae_FDAARGOS_72__.RAST.CDS.3270.
- Phosphoadenosine phosphosulfate + Reduced thioredoxin -> 2 H+ + adenosine 3,5-bismonophosphate(4-) + Sulfite + Oxidized thioredoxin in the cytosol. RE3009C, encoded by Aeromonas_caviae_FDAARGOS_72__.RAST.CDS.3605 and unknown gene.
- Acetyl-CoA + L-serine -> O-Acetyl-L-serine + CoA in the cytosol. Serine acetyltransferase (EC 2.3.1.30), encoded by Aeromonas_caviae_FDAARGOS_72__.RAST.CDS.2546.
- O-Acetyl-L-serine + Hydrogen sulfide -> Acetate + L-cysteine + H+ in the cytosol. cysteine synthase (EC 2.5.1.47), encoded by Aeromonas_caviae_FDAARGOS_72__.RAST.CDS.3969 or Aeromonas_caviae_FDAARGOS_72__.RAST.CDS.1428.
- L-serine -> Ammonium + Pyruvate in the cytosol. L-Serine Ammonia-Lyase Ec:4.3.1.17, encoded by (Aeromonas_caviae_FDAARGOS_72__.RAST.CDS.485 or Aeromonas_caviae_FDAARGOS_72__.RAST.CDS.483) and (Aeromonas_caviae_FDAARGOS_72__.RAST.CDS.483 or Aeromonas_caviae_FDAARGOS_72__.RAST.CDS.485).